Base excision repair - Shigella sonnei Ss046
KEGG pathway ssn03410
Organism: Shigella sonnei Ss046 (Prokaryotes > Bacteria > Enterobacteria > Shigella)
Derived from the reference map by orthology, which does not show that the pathway is active here.
Class: Genetic Information Processing > Replication and repair

Base excision repair (BER) is the predominant DNA damage repair pathway for the processing of small base lesions, derived from oxidation and alkylation damages. BER is normally defined as DNA repair initiated by lesion-specific DNA glycosylases and completed by either of the two sub-pathways: short-patch BER where only one nucleotide is replaced and long-patch BER where 2-13 nucleotides are replaced. Each sub-pathway of BER relies on the formation of protein complexes that assemble at the site of the DNA lesion and facilitate repair in a coordinated fashion. This process of complex formation appears to provide an increase in specificity and efficiency to the BER pathway, thereby facilitating the maintenance of genome integrity by preventing the accumulation of highly toxic repair intermediates.

## Genes
  nth (SSON_1525): endonuclease III [K10773; EC 3.2.2.-, 4.2.99.18]
  ung (SSON_2706): uracil-DNA-glycosylase [K03648; EC 3.2.2.27]
  mutY (SSON_3235): adenine glycosylase [K03575; EC 3.2.2.31]
  mutM (SSON_3772): formamidopyrimidine DNA glycosylase [K10563; EC 3.2.2.23, 4.2.99.18]
  nei (SSON_0665): endonuclease VIII/DNA N-glycosylase with an AP lyase activity [K05522; EC 3.2.2.-, 4.2.99.18]
  alkA (SSON_2121): 3-methyl-adenine DNA glycosylase II, inducible [K01247; EC 3.2.2.21]
  tag (SSON_3841): constitutive 3-methyl-adenine DNA glycosylase I [K01246; EC 3.2.2.20]
  ygjF (SSON_3206): conserved hypothetical protein [K03649; EC 3.2.2.28]
  xthA (SSON_1408): exonuclease III [K01142; EC 3.1.11.2]
  nfo (SSON_2215): endonuclease IV [K01151; EC 3.1.21.2]
  polA (SSON_4036): DNA polymerase I [K02335; EC 2.7.7.7]
  recJ (SSON_3045): ssDNA exonuclease [K07462; EC 3.1.-.-]
  lig (SSON_2500): DNA ligase [K01972; EC 6.5.1.2]
  yicF (SSON_3759): putative enzyme [K01972; EC 6.5.1.2]
